Phytohormone action > cytokinin > conjugation and degradation > UDP-dependent glycosyl transferase
Zea mays, MapMan bin assignment (PLAZA 5.0)

Identifier: 11.4.3.1
Parent bin: Phytohormone action > cytokinin > conjugation and degradation

Genes assigned to this bin (5):
LOC100216698, LOC100273251, LOC103636476, LOC103647914, LOC541881
